EMBL GEMs Treponema lecithinolyticum ATCC 700332, a genome-scale metabolic model of Treponema lecithinolyticum ATCC 700332: subsystems with one or two reactions
The model file names no subsystems; reactions are grouped by the subsystem or pathway that their identifiers have in BiGG, VMH, KEGG or MetaCyc, so a group may be only a fragment of its pathway.

Aminosugars metabolism
1. Phosphoacetylglucosamine mutase (ACGAMPM), EC 5.4.2.3
   N-Acetyl-D-glucosamine 6-phosphate <=> N-Acetyl-D-glucosamine 1-phosphate  (cytosol)

Propanoate metabolism
1. Acetyl-CoA synthase (propionate) (ACS2), EC 6.2.1.17
   ATP + CoA + Propionate (n-C3:0) => AMP + Propanoyl-CoA + Diphosphate  (cytosol)
   Genes: HMPREF9193_RS01900

Nucleotides
1. Adenylate kinase (d form) (ADKd)
   DAMP + DATP <=> 2 DADP  (cytosol)
   Genes: HMPREF9193_RS10335

Thiamine metabolism
1. 4 amino 5 hydroxymethyl 2 methylpyrimidine synthetase (AHMMPS)
   5-amino-1-(5-phospho-D-ribosyl)imidazole + 2 H+ => 4-Amino-5-hydroxymethyl-2-methylpyrimidine + Glycolaldehyde + Phosphate  (cytosol)

IMP Biosynthesis
1. Phosphoribosylaminoimidazole carboxylase (AIRCr), EC 4.1.1.21
   5-amino-1-(5-phospho-D-ribosyl)imidazole + CO2 <=> 5-amino-1-(5-phospho-D-ribosyl)imidazole-4-carboxylate + H+  (cytosol)

TCA cycle
1. Pyruvate dehydrogenase (dihydrolipoamide dehydrogenase) reversible (PDHcr), EC 1.8.1.4
   NAD+ + Dihydrolipoamide => H+ + NADH + Lipoamide  (cytosol)
   Genes: lpdA
2. Oxoglutarate dehydrogenase (lipoamide) (AKGDa), EC 1.2.4.2
   2-Oxoglutarate + H+ + Lipoamide <=> CO2 + S Succinyldihydrolipoamide  (cytosol)

Tryptophan metabolism
1. Aldehyde dehydrogenase (indole-3-acetaldehyde, NAD) (ALDD20x), EC 1.2.1.3
   H2O + NAD+ + Indole 3 acetaldehyde => 2 H+ + NADH + Indole 3 acetate  (cytosol)
   Genes: HMPREF9193_RS01945
2. Tryptophan transaminase (TRPTA), EC 2.6.1.27
   2-Oxoglutarate + L-Tryptophan <=> L-Glutamate + Indolepyruvate  (cytosol)
   Genes: HMPREF9193_RS02380 or HMPREF9193_RS09655

Carbohydrates and related molecules
1. Arabinose reductase (ARABRr), EC 1.1.1.2, 1.1.1.21
   L-Arabinose + H+ + NADPH <=> NADP+ + L Arabinitol  (cytosol)
   Genes: HMPREF9193_RS03840
2. Methyl cis aconitase (MCA)
   2-Methylcitrate <=> Methylisocitrate  (cytosol)

ARG transport
1. Arginine/ornithine antiporter (ARGORNt7)
   Ornithine [cytosol] + L-Arginine [extracellular space] <=> L-Arginine [cytosol] + Ornithine [extracellular space]

Glycine, serine and threonine metabolism
1. Betaine-aldehyde dehydrogenase (BETALDHx), EC 1.2.1.8
   Betaine aldehyde + H2O + NAD+ => Glycine betaine + 2 H+ + NADH  (cytosol)
2. L-cysteine (CYS), EC 4.2.1.22
   Hydrogen sulfide + L-Serine => L-Cysteine + H2O  (cytosol)

Butanoate metabolism
1. R R  butanediol dehydrogenase (BTDD_RR), EC 1.1.1.4
   NAD+ + R R 2 3 Butanediol <=> H+ + NADH + R Acetoin  (cytosol)
   Genes: WP_021687292.1
2. HCO3 equilibration reaction (HCO3E), EC 4.2.1.1
   CO2 + H2O <=> H+ + Bicarbonate  (cytosol)
   Genes: none (spontaneous)

Nitrogen metabolism
1. Carbamate kinase (CBMKr), EC 2.7.2.2
   ATP + CO2 + Ammonium <=> ADP + Carbamoyl phosphate + 2 H+  (cytosol)
   Genes: HMPREF9193_RS07165
2. Ferredoxin-Nitrite Reductase (NOR_syn), EC 1.7.7.1
   8 H+ + Nitrite + 6 Reduced ferredoxin => 2 H2O + Ammonium + 6 Oxidized ferredoxin  (cytosol)

Other Amino Acid Metabolism
1. Choline dehydrogenase (CHOLD), EC 1.1.1.1
   Choline + NAD+ => Betaine aldehyde + H+ + NADH  (cytosol)
   Genes: adhE

Other function
1. Choline dehydrogenase  FAD dependent (CHOLD2), EC 1.1.99.1
   Choline + FAD => Betaine aldehyde + FADH2  (cytosol)
   Genes: HMPREF9193_RS02615

Transport, ABC system
1. Choline sulfate ABC transporter (CHOLSabc)
   ATP [cytosol] + H2O [cytosol] + Choline sulfate [periplasm] => ADP [cytosol] + H+ [cytosol] + Phosphate [cytosol] + Choline sulfate [cytosol]

Alternate Carbon and Nitrogen source, Amines and Polyamines Metabolism
1. CHOLINE-SULFATASE-RXN (CHOLSH), EC 3.1.6.6
   H2O + Choline sulfate => Choline + H+ + Sulfate  (cytosol)
   Genes: HMPREF9193_RS01725

Secondary transporters
1. Chorismate transport inout via proton symport (CHORt2)
   H+ [extracellular space] + Chorismate [extracellular space] <=> Chorismate [cytosol] + H+ [cytosol]
2. D sorbitol transport in via proton symport (SBTt2)
   H+ [extracellular space] + D-Sorbitol [extracellular space] => H+ [cytosol] + D-Sorbitol [cytosol]
   Genes: HMPREF9193_RS09135

Purine metabolism
1. Deoxyadenosine kinase (DADNK), EC 2.7.1.76
   ATP + Deoxyadenosine => ADP + DAMP + H+  (cytosol)
2. Nucleoside diphosphate kinase  ATPIDP (NDPK9), EC 2.7.4.6
   ATP + IDP => ADP + ITP  (cytosol)
   Genes: ndk

Aromatic Compounds Degradation, B Ketoadipate pathway
1. Dehydroshikimate dehydratase (DHSKDH), EC 4.2.1.118
   3-Dehydroshikimate => H2O + 3,4-Dihydroxybenzoate  (cytosol)

Fatty acid activation
1. Fatty acid  CoA ligase  hexadecanoate (FACOAL160), EC 6.2.1.3
   ATP + CoA + Hexadecanoate (n-C16:0) => AMP + Palmitoyl-CoA (n-C16:0CoA) + Diphosphate  (cytosol)
   Genes: HMPREF9193_RS03000

Fructose and mannose metabolism
1. D Fructose 1 phosphate D glyceraldehyde 3 phosphate lyase (FBA2), EC 4.1.2.13
   D-Fructose 1-phosphate <=> Dihydroxyacetone phosphate + D-Glyceraldehyde  (cytosol)
   Genes: WP_021686218.1
2. D sorbitol dehydrogenase  D fructose producing (SBTD_D2), EC 1.1.1.15
   NAD+ + D-Sorbitol => D-Fructose + H+ + NADH  (cytosol)
   Genes: HMPREF9193_RS03560 or WP_021687292.1

Putative Transporters
1. 4-aminobutyrate/glutamate antiport (GLUABUTt7)
   4-Aminobutanoate [cytosol] + L-Glutamate [extracellular space] <=> L-Glutamate [cytosol] + 4-Aminobutanoate [extracellular space]

Glycerolipid metabolism
1. D-Glyceraldehyde dehydrogenase (GLYALDDr), EC 1.2.1.3
   D-Glyceraldehyde + H2O + NAD+ => (R)-Glycerate + 2 H+ + NADH  (cytosol)
   Genes: HMPREF9193_RS01945

Glyoxylate Metabolism
1. Glycerate kinase (GLYCK), EC 2.7.1.31
   ATP + (R)-Glycerate => 3-Phospho-D-glycerate + ADP + H+  (cytosol)

Calvin cycle/Pentose phosphate pathway
1. Glyoxalase I; Ni-dependent (GLYOX_1), EC 4.4.1.5
   (R)-S-Lactoylglutathione <=> Reduced glutathione + Methylglyoxal  (cytosol)

Glutathione metabolism
1. Glutathione peridoxase (GTHPi), EC 1.11.1.9
   2 Reduced glutathione + Hydrogen peroxide => Oxidized glutathione + 2 H2O  (cytosol)
   Genes: HMPREF9193_RS09995

Tyrosine metabolism
1. 2-hydroxyhepta-2,4-diene-1,7-dioate isomerase (HHDDI)
   2-Hydroxyhepta-2-4-dienedioate <=> 2-Oxohept-3-ene-1,7-dioate  (cytosol)
   Genes: HMPREF9193_RS07630

Lipids
1. B-ketoacyl synthetase (n-C14:0) (KAS2), EC 2.3.1.41
   Acetyl-CoA + 17 H+ + 6 Malonyl-CoA + 12 NADPH => 6 CO2 + 7 CoA + 5 H2O + 12 NADP+ + Tetradecanoate (n-C14:0)  (cytosol)
   Genes: fabF and HMPREF9193_RS01120

Fatty acid elongation
1. B-ketoacyl synthetase (palmitate, n-C16:0) (KAS8), EC 2.3.1.85
   Acetyl-CoA + 20 H+ + 7 Malonyl-CoA + 14 NADPH => 7 CO2 + 8 CoA + 6 H2O + Hexadecanoate (n-C16:0) + 14 NADP+  (cytosol)
   Genes: fabF and HMPREF9193_RS01120

Starch and sucrose metabolism
1. Alpha glucosidase (MALT), EC 3.2.1.20
   H2O + Maltose => 2 D-Glucose  (cytosol)
   Genes: malQ

Polyprenyl Metabolism
1. 2C-methyl-D-erythritol 2,4 cyclodiphosphate dehydratase (MECDPDH)
   2-C-methyl-D-erythritol 2,4-cyclodiphosphate + H+ => 1-hydroxy-2-methyl-2-(E)-butenyl 4-diphosphate + H2O  (cytosol)
   Genes: ispG

Vitamins and Cofactor Biosynthesis
1. 2C-methyl-D-erythritol 2,4 cyclodiphosphate dehydratase (MECDPDH4)
   2-C-methyl-D-erythritol 2,4-cyclodiphosphate + H+ + Ferredoxin (reduced form 4:2) => 1-hydroxy-2-methyl-2-(E)-butenyl 4-diphosphate + H2O + Ferredoxin (oxidized form 4:2)  (cytosol)
   Genes: ispG
2. Phosphopantothenate-cysteine ligase (PPNCL), EC 6.3.2.5
   D-4'-Phosphopantothenate + CTP + L-Cysteine => N-((R)-4-Phosphopantothenoyl)-L-cysteine + CDP + H+ + Phosphate  (cytosol)

Photosynthesis
1. Mehler reaction (MEHLER), EC 1.6.3.2
   H+ + NADPH + 0.5 O2 => H2O + NADP+  (cytosol)
   Genes: HMPREF9193_RS00830

Amino acids and related molecules
1. L methionine R oxide reductase  trdrd (METSR_R1)
   Reduced thioredoxin + L methionine R oxide => H2O + L-Methionine + Oxidized thioredoxin  (cytosol)
   Genes: msrB
2. L methionine R oxide  H2O2 (METSR_R2)
   Hydrogen peroxide + L-Methionine => H2O + L methionine R oxide  (cytosol)
   Genes: msrB

Inositol phosphate metabolism
1. Myo Inositol 1 phosphate synthase (MI1PS), EC 5.5.1.4
   D-Glucose 6-phosphate => 1D-myo-Inositol 1-phosphate  (cytosol)

Nicotinate and nicotinamide metabolism
1. NAPRTase (NAPRT), EC 2.4.2.11
   H+ + Nicotinate + 5-Phospho-alpha-D-ribose 1-diphosphate => Nicotinate D-ribonucleotide + Diphosphate  (cytosol)
   Genes: HMPREF9193_RS05860

Biomass and maintenance functions
1. Nucleoside-triphosphatase (ATP) (NTP1), EC 3.6.4.9
   ATP + H2O => ADP + H+ + Phosphate  (cytosol)
   Genes: ftsH or dnaK or rsgA
2. ATP maintenance requirement (ATPM), EC 3.6.1.15, 3.6.1.3, 3.6.1.5
   ATP + H2O => ADP + H+ + Phosphate  (cytosol)
   Genes: none (spontaneous)

Respiration
1. Polyphosphate kinase (PPK2r)
   ATP + Diphosphate => ADP + Inorganic triphosphate  (cytosol)
   Genes: ppk1

Histidine metabolism
1. Phosphoribosylpyrophosphate synthetase (PRPPS), EC 2.7.6.1
   ATP + Alpha-D-Ribose 5-phosphate <=> AMP + H+ + 5-Phospho-alpha-D-ribose 1-diphosphate  (cytosol)
   Genes: prs

Vitamin B6 metabolism
1. Pyridoxine oxidase (PYDXNO), EC 1.4.3.5
   O2 + Pyridoxine => Hydrogen peroxide + Pyridoxal  (cytosol)

Raffinose Metabolism
1. Raffinose hydrolyzing enzyme (RAFH), EC 3.2.1.26
   H2O + Raffinose => D-Fructose + Melibiose  (cytosol)
   Genes: HMPREF9193_RS07360

Pentose and glucuronate interconversions
1. Ribitol transport in via proton symporter (Rbtt2)
   H+ [extracellular space] + Ribitol [extracellular space] => H+ [cytosol] + Ribitol [cytosol]
2. Ribitol dehydrogenase (RBTDG), EC 1.1.1.56
   NAD+ + Ribitol <=> H+ + NADH + D-Ribulose  (cytosol)

PEP-dependent transporter
1. D-sorbitol transport via PEP:Pyr PTS (SBTpts)
   Phosphoenolpyruvate [cytosol] + D-Sorbitol [extracellular space] => Pyruvate [cytosol] + D-Sorbitol 6-phosphate [cytosol]

Oxidoreduction of electron transfer metabolites
1. Succinyl-coA reductase (NADPH) (SSCOARy), EC 1.2.1.76
   H+ + NADPH + Succinyl-CoA <=> CoA + NADP+ + Succinic semialdehyde  (cytosol)

SUCC transport
1. Succinate transport via ABC system (SUCCabc)
   ATP [cytosol] + H2O [cytosol] + Succinate [extracellular space] => ADP [cytosol] + H+ [cytosol] + Phosphate [cytosol] + Succinate [cytosol]
   Genes: HMPREF9193_RS06235

FUM transport
1. Succinate:fumarate antiporter (SUCFUMt)
   Succinate [cytosol] + Fumarate [extracellular space] <=> Fumarate [cytosol] + Succinate [extracellular space]
   Genes: dcuC

SUC transport
1. Sucrose transport in via ABC transport (SUCRabc)
   ATP [cytosol] + H2O [cytosol] + Sucrose [extracellular space] => ADP [cytosol] + H+ [cytosol] + Phosphate [cytosol] + Sucrose [cytosol]

ATP-driven transport
1. L-threonine transport via ABC system (THRabc)
   ATP [cytosol] + H2O [cytosol] + L-Threonine [extracellular space] => ADP [cytosol] + H+ [cytosol] + Phosphate [cytosol] + L-Threonine [cytosol]
   Genes: HMPREF9193_RS10305 and HMPREF9193_RS10310 and HMPREF9193_RS10315 and WP_051306069.1 and HMPREF9193_RS10300

Sulfur metabolism
1. Thiosulfate Reductase (TSULR3e), EC 2.8.1.3
   2 Reduced glutathione + Thiosulfate <=> Oxidized glutathione + Hydrogen sulfide + Sulfite  (cytosol)

Aminosugar metabolism
1. UDP-N-acetyl-D-glucosamine 2-epimerase (Hydrolysis) (UAG2EMA), EC 5.1.3.7
   H2O + UDP-N-acetyl-D-glucosamine => N-Acetyl-D-mannosamine + H+ + UDP  (cytosol)
   Genes: wecB